Nitrate reduction (assimilation) in Achromobacter pestifer

Class: Nitrogen metabolism. Proteins placed by automatic annotation (unreviewed entries).

Other members. Genes: nasD_1 (LMG3431_02226, A0A6S6YW91), nirB (FOC84_26195, A0A7D4I3Q5)
